Wybutosine-tRNA(Phe) biosynthesis in Pycnonotus jocosus

Class: tRNA modification. Proteins placed by automatic annotation (unreviewed entries).

Member: tRNA 4-demethylwyosine synthase (AdoMet-dependent) (EC 4.1.3.44). Genes: Tyw1 (PYCJOC_R13706, A0A7L2PC18)
  N(1)-methylguanosine(37) in tRNA(Phe) + pyruvate + S-adenosyl-L-methionine = 4-demethylwyosine(37) in tRNA(Phe) + 5'-deoxyadenosine + L-methionine + CO2 + H2O [RHEA:36347]
Member: tRNA(Phe) 7-[(3-amino-3-carboxypropyl)-4-demethylwyosine(37)-N(4)]-methyltransferase (EC 2.1.1.282). Genes: Tyw3 (PYCJOC_R13643, A0A7L2PEB1)
  4-demethyl-7-[(3S)-3-amino-3-carboxypropyl]wyosine(37) in tRNA(Phe) + S-adenosyl-L-methionine = 7-[(3S)-3-amino-3-carboxypropyl]wyosine(37) in tRNA(Phe) + S-adenosyl-L-homocysteine + H(+) [RHEA:36635]
Member: tRNA(Phe) {7-[3-amino-3-(methoxycarbonyl)propyl]wyosine(37)-N}-methoxycarbonyltransferase (EC 2.3.1.231); tRNA(Phe) [7-(3-amino-3-carboxypropyl)wyosine(37)-O]-methyltransferase (EC 2.1.1.290). Genes: Lcmt2 (PYCJOC_R09544, A0A7L2P724)
  7-[(3S)-(3-amino-3-methoxycarbonyl)propyl]wyosine(37) in tRNA(Phe) + S-adenosyl-L-methionine + CO2 = wybutosine(37) in tRNA(Phe) + S-adenosyl-L-homocysteine + 2 H(+) [RHEA:37119]
  7-[(3S)-3-amino-3-carboxypropyl]wyosine(37) in tRNA(Phe) + S-adenosyl-L-methionine = 7-[(3S)-(3-amino-3-methoxycarbonyl)propyl]wyosine(37) in tRNA(Phe) + S-adenosyl-L-homocysteine [RHEA:36903]
